A KEGG organism pathway
Organism: Fulvitalea axinellae (Prokaryotes > Bacteria > Bacteroidota > Fulvitalea)
Projected from a reference pathway through KEGG orthologs, so not all of it need apply to this organism.

## Reaction sequence 1
1. D-Glucose 1-phosphate => dTDP-glucose. dTTP + D-Glucose 1-phosphate <=> Diphosphate + dTDP-glucose (R02328, EC 2.7.7.24). Catalysed by glucose-1-phosphate thymidylyltransferase: FUAX_03810, rfbA (FUAX_25010).
2. dTDP-glucose => dTDP-4-oxo-6-deoxy-D-glucose. dTDP-glucose <=> dTDP-4-oxo-6-deoxy-D-glucose + H2O (R06513, EC 4.2.1.46). Catalysed by dTDP-glucose 4,6-dehydratase: FUAX_24790, rfbB (FUAX_25000).
3. dTDP-4-oxo-6-deoxy-D-glucose <=> dTDP-4-dehydro-beta-L-rhamnose (R06514, EC 5.1.3.13). Catalysed by dTDP-4-dehydrorhamnose 3,5-epimerase: rmlC (FUAX_06050).
4. dTDP-4-dehydro-beta-L-rhamnose => dTDP-L-rhamnose. dTDP-L-rhamnose + NADP+ <=> dTDP-4-dehydro-beta-L-rhamnose + NADPH + H+ (R02777, EC 1.1.1.133). Catalysed by dTDP-4-dehydrorhamnose reductase: FUAX_07980.

## Further reactions
D-Glucose 1-phosphate <=> D-Glucose 6-phosphate (R08639, EC 5.4.2.2). Catalysed by phosphoglucomutase: FUAX_23340.
1D-myo-Inositol 3-phosphate => myo-Inositol. 1D-myo-Inositol 3-phosphate + H2O <=> myo-Inositol + Orthophosphate (R01187, EC 3.1.3.25). Catalysed by myo-inositol-1(or 4)-monophosphatase: suhB (FUAX_00690).
myo-Inositol => 2,4,6/3,5-Pentahydroxycyclohexanone. myo-Inositol + NAD+ <=> 2,4,6/3,5-Pentahydroxycyclohexanone + NADH + H+ (R01183, EC 1.1.1.18). Catalysed by myo-inositol 2-dehydrogenase / D-chiro-inositol 1-dehydrogenase: FUAX_05400.
D-Glucose => D-Glucose 6-phosphate. ATP + D-Glucose <=> ADP + D-Glucose 6-phosphate (R00299, EC 2.7.1.2). Catalysed by glucokinase: FUAX_21900, FUAX_51130.

The pathway described above: Streptomycin biosynthesis - Fulvitalea axinellae
KEGG pathway fax00521
Class: Metabolism > Biosynthesis of other secondary metabolites

Streptomycin is an aminocyclitol-aminoglycoside antibiotic produced by Streptomyces griseus. Streptomycin consists of aminocyclitol (streptidine), 6-deoxyhexose (streptose), and N-methyl-L-glucosamine moieties, which are formed by independent biosynthetic pathways. All of the moieties are derived from D-glucose. The streptidine moiety is synthesized via myo-inositol, which is then oxidized at C-1 and transaminated to give scyllo-inosamine. After phosphorylation, the compound is transamidinated by arginine. The same procedure is repeated at the C-3 position. The streptose moiety is made from D-glucose via a dTDP-glucose pathway. The exact biosynthetic route for the N-methyl-L-glucosamine moiety is unknown, though the biosynthetic gene cluster have been proposed.

## Modules complete in this genome
dTDP-L-Rha biosynthesis, Glc-1P => dTDP-L-Rha (M00793)
